Lanosterol biosynthesis in Pseudocercospora eumusae

Class: Terpene metabolism. Proteins placed by automatic annotation (unreviewed entries).

Sub-pathway: lanosterol from farnesyl diphosphate
Step 1 of 3: squalene synthase (EC 2.5.1.21). Genes: AC578_1504 (A0A139GXK5)
  2 (2E,6E)-farnesyl diphosphate + NADPH + H(+) = squalene + 2 diphosphate + NADP(+) [RHEA:32295]
  2 (2E,6E)-farnesyl diphosphate + NADH + H(+) = squalene + 2 diphosphate + NAD(+) [RHEA:32299]
Step 2 of 3: squalene monooxygenase (EC 1.14.14.17). Genes: AC578_3195 (A0A139H5V6)
  squalene + reduced [NADPH--hemoprotein reductase] + O2 = (S)-2,3-epoxysqualene + oxidized [NADPH--hemoprotein reductase] + H2O + H(+) [RHEA:25282]
